Aminoacyl-tRNA biosynthesis - Dictyostelium discoideum (cellular slime mold)
KEGG pathway ddi00970
Organism: Dictyostelium discoideum (cellular slime mold) (Eukaryotes > Protists > Amoebozoa > Dictyostelia)
The steps and any description are KEGG's general ones. This genome's genes are matched to them by orthology.
Class: Genetic Information Processing > Translation

Reactions
- L-Tyrosine => L-Tyrosyl-tRNA(Tyr). ATP + L-Tyrosine + tRNA(Tyr) <=> AMP + Diphosphate + L-Tyrosyl-tRNA(Tyr) (R02918, EC 6.1.1.1). Catalysed by tyrosyl-tRNA synthetase: tyrS (DDB_G0276721), mtyrS (DDB_G0279715).
- L-Alanine => L-Alanyl-tRNA. ATP + L-Alanine + tRNA(Ala) <=> AMP + Diphosphate + L-Alanyl-tRNA (R03038, EC 6.1.1.7). Catalysed by alanyl-tRNA synthetase: malaS (DDB_G0275655), alaS (DDB_G0277823).
- L-Arginine => L-Arginyl-tRNA(Arg). ATP + L-Arginine + tRNA(Arg) <=> AMP + Diphosphate + L-Arginyl-tRNA(Arg) (R03646, EC 6.1.1.19). Catalysed by arginyl-tRNA synthetase: argS1 (DDB_G0272867), argS2 (DDB_G0287803).
- L-Asparagine => L-Asparaginyl-tRNA(Asn). ATP + L-Asparagine + tRNA(Asn) <=> AMP + Diphosphate + L-Asparaginyl-tRNA(Asn) (R03648, EC 6.1.1.22). Catalysed by asparaginyl-tRNA synthetase: asnS2 (DDB_G0268100), asnS1 (DDB_G0275263).
- L-Asparaginyl-tRNA(Asn) => L-Aspartyl-tRNA(Asn). L-Asparaginyl-tRNA(Asn) + L-Glutamate + Orthophosphate + ADP <=> L-Aspartyl-tRNA(Asn) + L-Glutamine + ATP + H2O (R04212, EC 6.3.5.6). Catalysed by aspartyl-tRNA(Asn)/glutamyl-tRNA(Gln) amidotransferase subunit A: gatA (DDB_G0286875); aspartyl-tRNA(Asn)/glutamyl-tRNA(Gln) amidotransferase subunit B: gatB (DDB_G0268776); aspartyl-tRNA(Asn)/glutamyl-tRNA(Gln) amidotransferase subunit C: gatC (DDB_G0284291).
- L-Cysteine => L-Cysteinyl-tRNA(Cys). ATP + L-Cysteine + tRNA(Cys) <=> AMP + Diphosphate + L-Cysteinyl-tRNA(Cys) (R03650, EC 6.1.1.16). Catalysed by cysteinyl-tRNA synthetase: mcysS (DDB_G0277295), cysS (DDB_G0287159).
- L-Glutamine => Glutaminyl-tRNA. ATP + L-Glutamine + tRNA(Gln) <=> AMP + Diphosphate + Glutaminyl-tRNA (R03652, EC 6.1.1.18). Catalysed by glutaminyl-tRNA synthetase: glnS (DDB_G0289481).
- Glutaminyl-tRNA => L-Glutamyl-tRNA(Gln). Glutaminyl-tRNA + L-Glutamate + Orthophosphate + ADP <=> L-Glutamyl-tRNA(Gln) + L-Glutamine + ATP + H2O (R03905, EC 6.3.5.7). Catalysed by aspartyl-tRNA(Asn)/glutamyl-tRNA(Gln) amidotransferase subunit A: gatA; aspartyl-tRNA(Asn)/glutamyl-tRNA(Gln) amidotransferase subunit B: gatB; aspartyl-tRNA(Asn)/glutamyl-tRNA(Gln) amidotransferase subunit C: gatC.
- Glycine => Glycyl-tRNA(Gly). ATP + Glycine + tRNA(Gly) <=> AMP + Diphosphate + Glycyl-tRNA(Gly) (R03654, EC 6.1.1.14). Catalysed by glycyl-tRNA synthetase: glyS (DDB_G0284583).
- L-Histidine => L-Histidyl-tRNA(His). ATP + L-Histidine + tRNA(His) <=> AMP + Diphosphate + L-Histidyl-tRNA(His) (R03655, EC 6.1.1.21). Catalysed by histidyl-tRNA synthetase: mhisS (DDB_G0269822), hisS (DDB_G0274159).
- L-Isoleucine => L-Isoleucyl-tRNA(Ile). ATP + L-Isoleucine + tRNA(Ile) <=> AMP + Diphosphate + L-Isoleucyl-tRNA(Ile) (R03656, EC 6.1.1.5). Catalysed by isoleucyl-tRNA synthetase: ileS (DDB_G0278293), mileS (DDB_G0293030).
- L-Leucine => L-Leucyl-tRNA. ATP + L-Leucine + tRNA(Leu) <=> AMP + Diphosphate + L-Leucyl-tRNA (R03657, EC 6.1.1.4). Catalysed by leucyl-tRNA synthetase: leuS (DDB_G0285451), mleuS (DDB_G0291346).
- L-Lysine => L-Lysyl-tRNA. ATP + L-Lysine + tRNA(Lys) <=> AMP + Diphosphate + L-Lysyl-tRNA (R03658, EC 6.1.1.6). Catalysed by lysyl-tRNA synthetase, class II: lysS (DDB_G0281437), mlysS (DDB_G0286517).
- L-Methionine => L-Methionyl-tRNA. ATP + L-Methionine + tRNA(Met) <=> AMP + Diphosphate + L-Methionyl-tRNA (R03659, EC 6.1.1.10). Catalysed by methionyl-tRNA synthetase: metS (DDB_G0279113), mmetS (DDB_G0285759).
- L-Methionyl-tRNA + 10-Formyltetrahydrofolate <=> Tetrahydrofolate + N-Formylmethionyl-tRNA (R03940, EC 2.1.2.9). Catalysed by methionyl-tRNA formyltransferase: DDB_G0277347.
- L-Phenylalanine => L-Phenylalanyl-tRNA(Phe). ATP + L-Phenylalanine + tRNA(Phe) <=> AMP + Diphosphate + L-Phenylalanyl-tRNA(Phe) (R03660, EC 6.1.1.20). Catalysed by phenylalanyl-tRNA synthetase alpha chain: mpheS (DDB_G0274371), pheSA (DDB_G0287141); phenylalanyl-tRNA synthetase beta chain: pheSB (DDB_G0277303).
- L-Proline => L-Prolyl-tRNA(Pro). ATP + L-Proline + tRNA(Pro) <=> AMP + Diphosphate + L-Prolyl-tRNA(Pro) (R03661, EC 6.1.1.15). Catalysed by prolyl-tRNA synthetase: mproS (DDB_G0276079), proS (DDB_G0284197).
- L-Serine => L-Seryl-tRNA(Ser). ATP + L-Serine + tRNA(Ser) <=> AMP + Diphosphate + L-Seryl-tRNA(Ser) (R03662, EC 6.1.1.11). Catalysed by seryl-tRNA synthetase: mserS (DDB_G0267604), serS (DDB_G0272660).
- L-Threonine => L-Threonyl-tRNA(Thr). ATP + L-Threonine + tRNA(Thr) <=> AMP + Diphosphate + L-Threonyl-tRNA(Thr) (R03663, EC 6.1.1.3). Catalysed by threonyl-tRNA synthetase: thrS2 (DDB_G0274545), thrS1 (DDB_G0288267).
- L-Tryptophan => L-Tryptophanyl-tRNA(Trp). ATP + L-Tryptophan + tRNA(Trp) <=> AMP + Diphosphate + L-Tryptophanyl-tRNA(Trp) (R03664, EC 6.1.1.2). Catalysed by tryptophanyl-tRNA synthetase: trpS (DDB_G0269454), mtrpS (DDB_G0274567).
- L-Valine => L-Valyl-tRNA(Val). ATP + L-Valine + tRNA(Val) <=> AMP + Diphosphate + L-Valyl-tRNA(Val) (R03665, EC 6.1.1.9). Catalysed by valyl-tRNA synthetase: valS1 (DDB_G0277733), valS2 (DDB_G0288939).
- L-Aspartate => L-Aspartyl-tRNA(Asp). tRNA(Asp) + L-Aspartate + ATP <=> L-Aspartyl-tRNA(Asp) + Diphosphate + AMP (R05577, EC 6.1.1.12). Catalysed by aspartyl-tRNA synthetase: maspS (DDB_G0270152), aspS2 (DDB_G0272304); aspartyl-tRNA synthetase: aspS1 (DDB_G0272236).
- L-Glutamate => L-Glutamyl-tRNA(Glu). tRNA(Glu) + L-Glutamate + ATP <=> L-Glutamyl-tRNA(Glu) + Diphosphate + AMP (R05578, EC 6.1.1.17). Catalysed by glutamyl-tRNA synthetase: mgluS (DDB_G0271906), gluS (DDB_G0287467).
- L-Serine => L-Seryl-tRNA(Sec). ATP + L-Serine + tRNA(Sec) <=> AMP + Diphosphate + L-Seryl-tRNA(Sec) (R08218, EC 6.1.1.11). Catalysed by seryl-tRNA synthetase: mserS, serS.
- O-Phosphoseryl-tRNA(Sec) => L-Selenocysteinyl-tRNA(Sec). O-Phosphoseryl-tRNA(Sec) + Selenophosphoric acid + H2O <=> L-Selenocysteinyl-tRNA(Sec) + 2 Orthophosphate (R08224, EC 2.9.1.2). Catalysed by O-phospho-L-seryl-tRNASec:L-selenocysteinyl-tRNA synthase: sepsecs (DDB_G0280197).

Other genes on the map
- trnQ (DidioMt44): tRNA-Gln [K14223]
- trnW (DidioMt45): tRNA-Trp [K14235]
- trnC (DidioMt46): tRNA-Cys [K14222]
- trnN (DidioMt47): tRNA-Asn [K14220]
- trnM (DidioMt48): tRNA-Met [K14230]
- trnK (DidioMt49): tRNA-Lys [K14229]
- trnR (DidioMt50): tRNA-Arg [K14219]
- trnP (DidioMt51): tRNA-Pro [K14232]
- trnI3 (DidioMt52): tRNA-Ile [K14230]
- trnY (DidioMt53): tRNA-Tyr [K14236]
- trnI1 (DidioMt54): tRNA-Ile [K14227]
- trnI2 (DidioMt55): tRNA-Ile [K14227]
- trnH (DidioMt56): tRNA-His [K14226]
- trnF (DidioMt57): tRNA-Phe [K14231]
- trnL1 (DidioMt58): tRNA-Leu [K14228]
- trnL2 (DidioMt59): tRNA-Leu [K14228]
- trnA (DidioMt60): tRNA-Ala [K14218]
- trnE (DidioMt61): tRNA-Glu [K14224]

Compounds on the reference map, across all species
L-Glutamate; Glycine; L-Alanine; L-Lysine; L-Aspartate; L-Arginine; L-Glutamine; L-Serine; L-Methionine; L-Tryptophan; L-Phenylalanine; L-Tyrosine; L-Cysteine; Tetrahydrofolate; L-Leucine; L-Histidine; L-Proline; L-Asparagine; L-Valine; L-Threonine; 10-Formyltetrahydrofolate; L-Isoleucine; L-Alanyl-tRNA; O-Phospho-L-serine; L-Lysyl-tRNA; L-Leucyl-tRNA; L-Arginyl-tRNA(Arg); Glutaminyl-tRNA; Glycyl-tRNA(Gly); L-Methionyl-tRNA; L-Seryl-tRNA(Ser); L-Valyl-tRNA(Val); L-Prolyl-tRNA(Pro); L-Tyrosyl-tRNA(Tyr); L-Aspartyl-tRNA(Asp); L-Glutamyl-tRNA(Glu); L-Histidyl-tRNA(His); L-Threonyl-tRNA(Thr); L-Cysteinyl-tRNA(Cys); L-Isoleucyl-tRNA(Ile); N-Formylmethionyl-tRNA; L-Asparaginyl-tRNA(Asn); L-Phenylalanyl-tRNA(Phe); L-Tryptophanyl-tRNA(Trp); L-Glutamyl-tRNA(Gln); L-Aspartyl-tRNA(Asn); L-Seryl-tRNA(Sec); L-Selenocysteinyl-tRNA(Sec); L-Pyrrolysine; O-Phosphoseryl-tRNA(Sec); O-Phosphoseryl-tRNA(Cys); L-Pyrrolysyl-tRNA(Pyl)

Related pathways
- Alanine, aspartate and glutamate metabolism; Glycine, serine and threonine metabolism; Cysteine and methionine metabolism; Valine, leucine and isoleucine biosynthesis; Lysine biosynthesis; Arginine and proline metabolism; Histidine metabolism; Tryptophan metabolism; Phenylalanine, tyrosine and tryptophan biosynthesis

References
- Sheppard K et al. From one amino acid to another: tRNA-dependent amino acid biosynthesis. Nucleic Acids Res 36:1813-25 (2008) doi:10.1093/nar/gkn015
- Polycarpo C et al. An aminoacyl-tRNA synthetase that specifically activates pyrrolysine. Proc Natl Acad Sci U S A 101:12450-4 (2004) doi:10.1073/pnas.0405362101
